Heme O biosynthesis in Streptomyces chromofuscus

Class: Porphyrin-containing compound metabolism. Proteins placed by automatic annotation (unreviewed entries).

Sub-pathway: heme O from protoheme
Step 1 of 1: heme o synthase (EC 2.5.1.141). Genes: ctaB (IPT68_08905, A0A7M2TJQ9)
  heme b + (2E,6E)-farnesyl diphosphate + H2O = Fe(II)-heme o + diphosphate [RHEA:28070]
